AGORA2 Eubacterium limosum DSM 20543: Transport, extracellular (part 1 of 2)
Organism: Eubacterium limosum DSM 20543
143 reactions and 122 genes.

reaction | equation | compartment | EC | gene rule | PMID
12DGR180ti: 1,2 diacylglycerol transport (extracellular to cytoplasm, n-C18:0) | 1,2-Diacyl-sn-glycerol (dioctadecanoyl, n-C18:0) [extracellular space] -> 1,2-Diacyl-sn-glycerol (dioctadecanoyl, n-C18:0) [cytosol] | several | - | - | -
26DAPt2r: meso-2,6-Diaminoheptanedioate transport via proton symport, reversible | meso-2,6-Diaminoheptanedioate [extracellular space] + H+ [extracellular space] <-> meso-2,6-Diaminoheptanedioate [cytosol] + H+ [cytosol] | several | - | - | -
33HPHACt2r: 3-Hydroxyphenylacetate transport in via proton symport reversible | 3-Hydroxyphenylacetate [extracellular space] + H+ [extracellular space] <-> 3-Hydroxyphenylacetate [cytosol] + H+ [cytosol] | several | - | - | -
34DHPHAt2r: (3,4-dihydroxyphenyl)acetate transport in via proton symport reversible | (3,4-dihydroxyphenyl)acetate [extracellular space] + H+ [extracellular space] <-> (3,4-dihydroxyphenyl)acetate [cytosol] + H+ [cytosol] | several | - | - | -
4HBZt2: 4-Hydroxybenzoate transport via proton symport | 4-hydroxybenzoate [extracellular space] + H+ [extracellular space] <-> 4-hydroxybenzoate [cytosol] + H+ [cytosol] | several | - | - | -
ACGApts: N-Acetyl-D-glucosamine transport via PEP:Pyr PTS | N-acetyl-D-glucosamine [extracellular space] + Phosphoenolpyruvate [cytosol] -> N-acetyl-D-glucosamine 6-phosphate(2-) [cytosol] + Pyruvate [cytosol] | several | 2.7.1.69 | ptsP [B2M23_RS11695] and unknown genes | -
ACtr: acetate transporter | Acetate [extracellular space] <-> Acetate [cytosol] | several | - | - | -
ADOCBLabc: Adenosylcobalamin transport via ABC system | Adenosylcobalamin [extracellular space] + ATP [cytosol] + H2O [cytosol] -> Adenosylcobalamin [cytosol] + ADP [cytosol] + H+ [cytosol] + phosphate [cytosol] | several | - | (B2M23_RS06755 or B2M23_RS09695 or B2M23_RS11435) and (B2M23_RS06750 or B2M23_RS11430) and (B2M23_RS11440 or B2M23_RS06760) | -
ALAASPabc: L-alanyl-L-aspartate transport via ABC system | L-alanyl-L-aspartate [extracellular space] + ATP [cytosol] + H2O [cytosol] -> ADP [cytosol] + L-alanyl-L-aspartate [cytosol] + H+ [cytosol] + phosphate [cytosol] | several | - | (B2M23_RS02205 or B2M23_RS13720 or B2M23_RS01770 or B2M23_RS02580) or (B2M23_RS02595 or B2M23_RS01780) or (B2M23_RS13715 or B2M23_RS02585 or B2M23_RS02210) or (B2M23_RS08275 or B2M23_RS13700) or (B2M23_RS02590 or B2M23_RS16480 or B2M23_RS02215 or B2M23_RS01765) | -
ALAGLNabc: L-alanyl-L-glutamine transport via ABC system | L-alanyl-L-glutamine [extracellular space] + ATP [cytosol] + H2O [cytosol] -> ADP [cytosol] + L-alanyl-L-glutamine [cytosol] + H+ [cytosol] + phosphate [cytosol] | several | - | (B2M23_RS02580 or B2M23_RS13720 or B2M23_RS01770 or B2M23_RS02205) or (B2M23_RS02595 or B2M23_RS01780) or (B2M23_RS02585 or B2M23_RS02210 or B2M23_RS13715) or (B2M23_RS08275 or B2M23_RS13700) or (B2M23_RS01765 or B2M23_RS02590 or B2M23_RS16480 or B2M23_RS02215) | -
ALAGLUabc: L-alanyl-L-glutamate transport via ABC system | L-alanyl-L-glutamate [extracellular space] + ATP [cytosol] + H2O [cytosol] -> ADP [cytosol] + L-alanyl-L-glutamate [cytosol] + H+ [cytosol] + phosphate [cytosol] | several | - | (B2M23_RS02205 or B2M23_RS13720 or B2M23_RS01770 or B2M23_RS02580) or (B2M23_RS01780 or B2M23_RS02595) or (B2M23_RS13715 or B2M23_RS02585 or B2M23_RS02210) or (B2M23_RS08275 or B2M23_RS13700) or (B2M23_RS01765 or B2M23_RS02590 or B2M23_RS02215 or B2M23_RS16480) | -
ALAGLYabc: L-alanylglycine transport via ABC system | L-alanylglycine [extracellular space] + ATP [cytosol] + H2O [cytosol] -> ADP [cytosol] + L-alanylglycine [cytosol] + H+ [cytosol] + phosphate [cytosol] | several | - | (B2M23_RS02205 or B2M23_RS01770 or B2M23_RS13720 or B2M23_RS02580) or (B2M23_RS01780 or B2M23_RS02595) or (B2M23_RS02585 or B2M23_RS02210 or B2M23_RS13715) or (B2M23_RS13700 or B2M23_RS08275) or (B2M23_RS01765 or B2M23_RS02590 or B2M23_RS02215 or B2M23_RS16480) | -
ALAHISabc: L-alanyl-L-histidine transport via ABC system | L-alanyl-L-histidine [extracellular space] + ATP [cytosol] + H2O [cytosol] -> ADP [cytosol] + L-alanyl-L-histidine [cytosol] + H+ [cytosol] + phosphate [cytosol] | several | - | (B2M23_RS02580 or B2M23_RS02205 or B2M23_RS01770 or B2M23_RS13720) or (B2M23_RS01780 or B2M23_RS02595) or (B2M23_RS13715 or B2M23_RS02585 or B2M23_RS02210) or (B2M23_RS13700 or B2M23_RS08275) or (B2M23_RS02590 or B2M23_RS16480 or B2M23_RS02215 or B2M23_RS01765) | -
ALALEUabc: L-alanyl-L-leucine transport via ABC system | L-alanyl-L-leucine [extracellular space] + ATP [cytosol] + H2O [cytosol] -> ADP [cytosol] + L-alanyl-L-leucine [cytosol] + H+ [cytosol] + phosphate [cytosol] | several | - | (B2M23_RS01770 or B2M23_RS13720 or B2M23_RS02205 or B2M23_RS02580) or (B2M23_RS01780 or B2M23_RS02595) or (B2M23_RS02585 or B2M23_RS02210 or B2M23_RS13715) or (B2M23_RS08275 or B2M23_RS13700) or (B2M23_RS02590 or B2M23_RS02215 or B2M23_RS16480 or B2M23_RS01765) | -
ALATHRabc: L-alanyl-L-threonine transport via ABC system | L-alanyl-L-threonine [extracellular space] + ATP [cytosol] + H2O [cytosol] -> ADP [cytosol] + L-alanyl-L-threonine [cytosol] + H+ [cytosol] + phosphate [cytosol] | several | - | (B2M23_RS02580 or B2M23_RS13720 or B2M23_RS01770 or B2M23_RS02205) or (B2M23_RS02595 or B2M23_RS01780) or (B2M23_RS02585 or B2M23_RS02210 or B2M23_RS13715) or (B2M23_RS13700 or B2M23_RS08275) or (B2M23_RS01765 or B2M23_RS02590 or B2M23_RS02215 or B2M23_RS16480) | -
ALAt4r: Alanine-Sodium symporter | L-alanine [extracellular space] + Sodium [extracellular space] <-> L-alanine [cytosol] + Sodium [cytosol] | several | - | B2M23_RS00490 | -
ARBTpts: arbutin transport via PEP:Pyr PTS | Arbutin [extracellular space] + Phosphoenolpyruvate [cytosol] -> Arbutin 6-phosphate [cytosol] + Pyruvate [cytosol] | several | - | unknown genes and ptsP [B2M23_RS11695] and unknown gene | -
ARBabc: L-arabinose transport via ABC system | L-arabinose [extracellular space] + ATP [cytosol] + H2O [cytosol] -> ADP [cytosol] + L-arabinose [cytosol] + H+ [cytosol] + phosphate [cytosol] | several | 3.6.3.17 | (unknown gene and B2M23_RS06715 and unknown gene) or B2M23_RS02440 | -
ARSENBt2: arsenobetaine transport in via proton symport | Arsenobetaine [extracellular space] + H+ [extracellular space] <-> Arsenobetaine [cytosol] + H+ [cytosol] | several | - | B2M23_RS08085 or B2M23_RS20075 or B2M23_RS05455 or B2M23_RS02930 or B2M23_RS02935 | -
ASNt2r: L-asparagine reversible transport via proton symport | L-asparagine [extracellular space] + H+ [extracellular space] <-> L-asparagine [cytosol] + H+ [cytosol] | several | - | - | -
BTNabc: Biotin transport via ABC system | ATP [cytosol] + Biotin [extracellular space] + H2O [cytosol] -> ADP [cytosol] + Biotin [cytosol] + H+ [cytosol] + phosphate [cytosol] | several | - | B2M23_RS18050 | -
BUTSO3abc: butanesulfonate transport via ABC system | ATP [cytosol] + butanesulfonate [extracellular space] + H2O [cytosol] -> ADP [cytosol] + butanesulfonate [cytosol] + H+ [cytosol] + phosphate [cytosol] | several | - | unknown genes and B2M23_RS20220 | -
BUTt2r: Butyrate Transport via Proton Symport, Reversible | Butyrate [extracellular space] + H+ [extracellular space] <-> Butyrate [cytosol] + H+ [cytosol] | several | - | - | -
CAt4i: Calcium transport via proton antiport, irreversible | calcium(2+) [extracellular space] + H+ [cytosol] -> calcium(2+) [cytosol] + H+ [extracellular space] | several | - | - | -
CBL1abc: Cob(1)alamin transport via ABC system | ATP [cytosol] + Cob(I)alamin [extracellular space] + H2O [cytosol] -> ADP [cytosol] + Cob(I)alamin [cytosol] + H+ [cytosol] + phosphate [cytosol] | several | 3.6.3.33 | (B2M23_RS06760 or B2M23_RS11440) and (B2M23_RS11430 or B2M23_RS06750) and (B2M23_RS06755 or B2M23_RS09695 or B2M23_RS11435) and unknown gene | -
CBL2abc: Cob(II)alamin transport via ABC system | ATP [cytosol] + Cob(II)alamin [extracellular space] + H2O [cytosol] -> ADP [cytosol] + Cob(II)alamin [cytosol] + H+ [cytosol] + phosphate [cytosol] | several | - | (B2M23_RS11440 or B2M23_RS06760) and (B2M23_RS06750 or B2M23_RS11430) and (B2M23_RS06755 or B2M23_RS09695 or B2M23_RS11435) | -
CD2abc1: cadmium transport out via ABC system | ATP [cytosol] + Cadmium [cytosol] + H2O [cytosol] -> ADP [cytosol] + Cadmium [extracellular space] + H+ [cytosol] + phosphate [cytosol] | several | 3.6.3.3, 3.6.3.46 | B2M23_RS18030 or B2M23_RS18910 or B2M23_RS02230 or B2M23_RS20290 or B2M23_RS06080 or B2M23_RS01365 or B2M23_RS12240 | -
CD2t6r: cadmium transport out via antiport, reversible | Cadmium [cytosol] + H+ [extracellular space] + potassium [extracellular space] <-> Cadmium [extracellular space] + H+ [cytosol] + potassium [cytosol] | several | - | B2M23_RS09885 | -
Kt1r: potassium transport via uniport reversible (facilitated diffusion) | potassium [extracellular space] <-> potassium [cytosol] | several | - | - | -
Kt3: potassium proton antiporter irreversible | H+ [extracellular space] + potassium [cytosol] -> H+ [cytosol] + potassium [extracellular space] | several | - | B2M23_RS17825 or B2M23_RS19845 or (trkA [B2M23_RS19850] or B2M23_RS16690) | -
HKt: H+/K+ Gastric/Non-Gastric P-ATPase And ABC ATPase | ATP [cytosol] + H2O [cytosol] + potassium [extracellular space] -> ADP [cytosol] + H+ [extracellular space] + potassium [cytosol] + phosphate [cytosol] | several | 3.6.3.10, 3.6.3.12 | (B2M23_RS14975 or kdpB [B2M23_RS13300] or kdpB [B2M23_RS14990]) or (kdpA [B2M23_RS14985] or kdpA [B2M23_RS13295]) or (B2M23_RS14995 or B2M23_RS13305) | -
ZN2t4: Zinc transport out via antiport | H+ [extracellular space] + potassium [extracellular space] + Zinc [cytosol] <-> H+ [cytosol] + potassium [cytosol] + Zinc [extracellular space] | several | - | B2M23_RS09885 | -
ZNabc: zinc transport via ABC system | ATP [cytosol] + H2O [cytosol] + Zinc [extracellular space] -> ADP [cytosol] + H+ [cytosol] + phosphate [cytosol] + Zinc [cytosol] | several | 3.6.3.5 | B2M23_RS01025 and B2M23_RS01020 and B2M23_RS01015 | -
CELBpts: cellobiose transport via PEPPyr PTS | cellobiose [extracellular space] + Phosphoenolpyruvate [cytosol] -> 6-Phospho-beta-D-glucosyl-(1,4)-D-glucose [cytosol] + Pyruvate [cytosol] | several | - | unknown gene and B2M23_RS19660 | -
CGLYabc: L-cysteinylglycine transport via ABC system | ATP [cytosol] + L-cysteinylglycine [extracellular space] + H2O [cytosol] -> ADP [cytosol] + L-cysteinylglycine [cytosol] + H+ [cytosol] + phosphate [cytosol] | several | - | (B2M23_RS02205 or B2M23_RS01770 or B2M23_RS13720 or B2M23_RS02580) or (B2M23_RS02595 or B2M23_RS01780) or (B2M23_RS02585 or B2M23_RS02210 or B2M23_RS13715) or (B2M23_RS08275 or B2M23_RS13700) or (B2M23_RS01765 or B2M23_RS16480 or B2M23_RS02215 or B2M23_RS02590) | -
CHLt2r: choline transport via proton symport, reversible | Choline [extracellular space] + H+ [extracellular space] <-> Choline [cytosol] + H+ [cytosol] | several | - | B2M23_RS03725 or B2M23_RS07985 or B2M23_RS02925 or B2M23_RS03530 or B2M23_RS06075 | -
CO2t: CO2 Transporter via Diffusion | CO2 [extracellular space] <-> CO2 [cytosol] | several | - | - | -
COBALTt5: cobalt transport in/out via permease (no H+) | Co2+ [cytosol] <-> Co2+ [extracellular space] | several | - | B2M23_RS12540 or B2M23_RS10455 | -
CRNt7: Carnitine/butyrobetaine antiporter | L-Carnitine [extracellular space] + gamma-butyrobetaine [cytosol] <-> L-Carnitine [cytosol] + gamma-butyrobetaine [extracellular space] | several | - | B2M23_RS05485 | -
CRO4t3: chromate transport out via proton antiport | chromate [cytosol] + H+ [extracellular space] <-> chromate [extracellular space] + H+ [cytosol] | several | - | B2M23_RS03235 or B2M23_RS03230 | -
D_LACt2: D-Lactate Transport via Proton Symport | H+ [extracellular space] + D-lactate [extracellular space] <-> H+ [cytosol] + D-lactate [cytosol] | several | - | - | -
ETHAt2: Ethanolamine transport in via proton symport | Ethanolamine [extracellular space] + H+ [extracellular space] -> Ethanolamine [cytosol] + H+ [cytosol] | several | - | B2M23_RS13275 | -
ETHSO3abc: ethanesulfonate transport via ABC system | ATP [cytosol] + ethanesulfonate [extracellular space] + H2O [cytosol] -> ADP [cytosol] + ethanesulfonate [cytosol] + H+ [cytosol] + phosphate [cytosol] | several | - | unknown genes and B2M23_RS20220 | -
FE2abc: iron (II) transport via ABC system | ATP [cytosol] + Fe2+ [extracellular space] + H2O [cytosol] -> ADP [cytosol] + Fe2+ [cytosol] + H+ [cytosol] + phosphate [cytosol] | several | - | feoB [B2M23_RS14280] or feoB [B2M23_RS14205] | -
FE3abc: iron (III) transport via ABC system | ATP [cytosol] + Fe3+ [extracellular space] + H2O [cytosol] -> ADP [cytosol] + Fe3+ [cytosol] + H+ [cytosol] + phosphate [cytosol] | several | 3.6.3.30 | - | -
FOLt: Folate Transport via Proton Symport | Folate [extracellular space] + H+ [extracellular space] <-> Folate [cytosol] + H+ [cytosol] | several | - | - | -
FORt2r: formate transport in via proton symport | Formate [extracellular space] + H+ [extracellular space] <-> Formate [cytosol] + H+ [cytosol] | several | - | B2M23_RS06875 | -
FRUpts: D-fructose transport via PEP:Pyr PTS | D-Fructose [extracellular space] + Phosphoenolpyruvate [cytosol] -> D-Fructose 1-phosphate [cytosol] + Pyruvate [cytosol] | several | - | unknown gene and B2M23_RS13015 and B2M23_RS13015 and ptsP [B2M23_RS11695] and B2M23_RS13015 | -
FUMt2: fumarate irreversible transport via symport | Fumarate [extracellular space] + H+ [extracellular space] -> Fumarate [cytosol] + H+ [cytosol] | several | - | - | -
GALTpts: Galactitol transport via PEP:Pyr PTS | galactitol [extracellular space] + Phosphoenolpyruvate [cytosol] -> Galactitol 1-phosphate [cytosol] + Pyruvate [cytosol] | several | - | B2M23_RS10925 and ptsP [B2M23_RS11695] and (B2M23_RS10920 or B2M23_RS03205) and (B2M23_RS10910 or B2M23_RS03215) and unknown gene | -
GALURt2r: galacturonate transport in via proton symport | D-Galacturonate [cytosol] + H+ [cytosol] <-> D-Galacturonate [extracellular space] + H+ [extracellular space] | several | - | - | -
GAMpts: D-glucosamine transport via PEP:Pyr PTS | D-Glucosamine [extracellular space] + Phosphoenolpyruvate [cytosol] -> D-Glucosamine 6-phosphate [cytosol] + Pyruvate [cytosol] | several | - | ptsP [B2M23_RS11695] and unknown gene | -
GLCabc: D-glucose transport via ABC system | ATP [cytosol] + D-glucose [extracellular space] + H2O [cytosol] -> ADP [cytosol] + D-glucose [cytosol] + H+ [cytosol] + phosphate [cytosol] | several | 3.6.3.17 | unknown genes and B2M23_RS06715) or B2M23_RS02440 | -
GLCpts: D-glucose transport via PEP:Pyr PTS | D-glucose [extracellular space] + Phosphoenolpyruvate [cytosol] -> D-Glucose 6-phosphate [cytosol] + Pyruvate [cytosol] | several | - | (B2M23_RS10340 and B2M23_RS10340 and B2M23_RS10340) or (unknown gene and B2M23_RS10340 and B2M23_RS10340 and ptsP [B2M23_RS11695] and B2M23_RS10340) or (B2M23_RS13500 and B2M23_RS13500) | -
GLNabc: L-glutamine transport via ABC system | ATP [cytosol] + L-glutamine [extracellular space] + H2O [cytosol] -> ADP [cytosol] + L-glutamine [cytosol] + H+ [cytosol] + phosphate [cytosol] | several | 3.6.3.21 | B2M23_RS07320 and (B2M23_RS07315 or B2M23_RS07310) and B2M23_RS07315 | -
GLUABUTt7: 4-aminobutyrate/glutamate antiport | 4-Aminobutanoate [cytosol] + L-glutamate [extracellular space] <-> 4-Aminobutanoate [extracellular space] + L-glutamate [cytosol] | several | - | gadC [B2M23_RS09910] or gadC [B2M23_RS12530] | -
GLUt2r: L-glutamate transport via proton symport, reversible | L-glutamate [extracellular space] + H+ [extracellular space] <-> L-glutamate [cytosol] + H+ [cytosol] | several | - | B2M23_RS00260 or B2M23_RS08340 | -
GLYASNabc: Glycyl-L-asparagine transport via ABC system | ATP [cytosol] + Glycyl-L-asparagine [extracellular space] + H2O [cytosol] -> ADP [cytosol] + Glycyl-L-asparagine [cytosol] + H+ [cytosol] + phosphate [cytosol] | several | - | (B2M23_RS02580 or B2M23_RS02205 or B2M23_RS01770 or B2M23_RS13720) or (B2M23_RS01780 or B2M23_RS02595) or (B2M23_RS02585 or B2M23_RS02210 or B2M23_RS13715) or (B2M23_RS13700 or B2M23_RS08275) or (B2M23_RS01765 or B2M23_RS02590 or B2M23_RS02215 or B2M23_RS16480) | -
GLYASPabc: Glycyl-L-aspartate transport via ABC system | ATP [cytosol] + Glycyl-L-aspartate [extracellular space] + H2O [cytosol] -> ADP [cytosol] + Glycyl-L-aspartate [cytosol] + H+ [cytosol] + phosphate [cytosol] | several | - | (B2M23_RS02580 or B2M23_RS13720 or B2M23_RS01770 or B2M23_RS02205) or (B2M23_RS02595 or B2M23_RS01780) or (B2M23_RS02210 or B2M23_RS02585 or B2M23_RS13715) or (B2M23_RS13700 or B2M23_RS08275) or (B2M23_RS02215 or B2M23_RS16480 or B2M23_RS02590 or B2M23_RS01765) | -
GLYBabc: Glycine betaine transport via ABC system | ATP [cytosol] + glycine betaine [extracellular space] + H2O [cytosol] -> ADP [cytosol] + glycine betaine [cytosol] + H+ [cytosol] + phosphate [cytosol] | several | - | B2M23_RS10220 | -
GLYBt2r: Glycine betaine transport via proton symport, reversible | glycine betaine [extracellular space] + H+ [extracellular space] <-> glycine betaine [cytosol] + H+ [cytosol] | several | - | B2M23_RS02930 or B2M23_RS02935 or B2M23_RS05455 or B2M23_RS20075 or B2M23_RS08085 | -
GLYC3Pabc: sn-Glycerol 3-phosphate transport via ABC system | ATP [cytosol] + Glycerol 3-phosphate [extracellular space] + H2O [cytosol] -> ADP [cytosol] + Glycerol 3-phosphate [cytosol] + H+ [cytosol] + phosphate [cytosol] | several | 3.6.3.20 | B2M23_RS19675 or B2M23_RS02460 | -
GLYCYSabc: Gly-Cys ABC transporter | ATP [cytosol] + Gly-Cys [extracellular space] + H2O [cytosol] -> ADP [cytosol] + Gly-Cys [cytosol] + H+ [cytosol] + phosphate [cytosol] | several | - | (B2M23_RS02580 or B2M23_RS02205 or B2M23_RS01770 or B2M23_RS13720) or (B2M23_RS01780 or B2M23_RS02595) or (B2M23_RS02585 or B2M23_RS02210 or B2M23_RS13715) or (B2M23_RS08275 or B2M23_RS13700) or (B2M23_RS02590 or B2M23_RS16480 or B2M23_RS02215 or B2M23_RS01765) | -
GLYCt: Glycerol Transport via Channel | Glycerol [cytosol] <-> Glycerol [extracellular space] | several | - | B2M23_RS17160 | -
GLYGLNabc: Glycyl-L-glutamine transport via ABC system | ATP [cytosol] + Glycyl-L-glutamine [extracellular space] + H2O [cytosol] -> ADP [cytosol] + Glycyl-L-glutamine [cytosol] + H+ [cytosol] + phosphate [cytosol] | several | - | (B2M23_RS01770 or B2M23_RS13720 or B2M23_RS02205 or B2M23_RS02580) or (B2M23_RS01780 or B2M23_RS02595) or (B2M23_RS13715 or B2M23_RS02585 or B2M23_RS02210) or (B2M23_RS08275 or B2M23_RS13700) or (B2M23_RS02590 or B2M23_RS16480 or B2M23_RS02215 or B2M23_RS01765) | -
GLYGLUabc: Glycyl-L-glutamate transport via ABC system | ATP [cytosol] + Glycyl-L-glutamate [extracellular space] + H2O [cytosol] -> ADP [cytosol] + Glycyl-L-glutamate [cytosol] + H+ [cytosol] + phosphate [cytosol] | several | - | (B2M23_RS02580 or B2M23_RS02205 or B2M23_RS13720 or B2M23_RS01770) or (B2M23_RS02595 or B2M23_RS01780) or (B2M23_RS13715 or B2M23_RS02210 or B2M23_RS02585) or (B2M23_RS13700 or B2M23_RS08275) or (B2M23_RS01765 or B2M23_RS02590 or B2M23_RS02215 or B2M23_RS16480) | -